Organism: Zea mays
Source: MapMan bin assignment (MapMan store resource 537)

Genes assigned to this bin (6):
- LOC100193576 (uncharacterized LOC100193576)
- LOC100282506 (uncharacterized LOC100282506)
- LOC100283636 (ATGP4)
- LOC100285333 (uncharacterized LOC100285333)
- LOC103636545 (membrane-anchored ubiquitin-fold protein 1)
- Zm00001d018072

MapMan bin: Protein homeostasis > ubiquitin-proteasome system > ubiquitin-fold protein conjugation > MUB conjugation > ubiquitin-fold protein (MUB)
Identifier: 19.2.2.5.1
Parent bin: Protein homeostasis > ubiquitin-proteasome system > ubiquitin-fold protein conjugation > MUB conjugation
